Protein lipoylation via endogenous pathway in Saccharomyces cerevisiae RM11-1a

Class: Protein modification. Proteins placed by automatic annotation (unreviewed entries).

Sub-pathway: protein N(6)-(lipoyl)lysine from octanoyl-[acyl-carrier-protein]
Step 1 of 2: lipoyl(octanoyl) transferase (EC 2.3.1.181). Genes: SCRG_04192 (B3RHC4)
  octanoyl-[ACP] + L-lysyl-[protein] = N(6)-octanoyl-L-lysyl-[protein] + holo-[ACP] + H(+) [RHEA:17665]
